RNA biosynthesis > RNA polymerase II-dependent transcription > transcription elongation > SPT4-SPT5 transcription elongation complex > component SPT4
Erigeron canadensis, MapMan bin assignment (PLAZA 5.0)

Identifier: 15.3.5.3.1
Parent bin: RNA biosynthesis > RNA polymerase II-dependent transcription > transcription elongation > SPT4-SPT5 transcription elongation complex

Genes assigned to this bin (1):
- ECA246G1034
